DTTP biosynthesis in Pyrolobus fumarii 1A

Class: Pyrimidine metabolism. Proteins placed by automatic annotation (unreviewed entries).

Member: thymidylate synthase (FAD) (EC 2.1.1.148). Genes: thyX (Pyrfu_0851, G0EDV1)
  dUMP + (6R)-5,10-methylene-5,6,7,8-tetrahydrofolate + NADPH + H(+) = dTMP + (6S)-5,6,7,8-tetrahydrofolate + NADP(+) [RHEA:29043]
